Reactions with no subsystem in Roseomonas gilardii U14 5
Subsystem of EMBL GEMs Roseomonas gilardii U14 5, a genome-scale metabolic model of Roseomonas gilardii U14 5. It holds 20 reactions and 13 genes.

reaction | equation | compartment | EC | gene rule | PMID
Alcohol dehydrogenase (propanol) | NAD+ + 1-Propanol ⇌ H+ + NADH + Propanal | cytosol | 1.1.1.202 | WP_075797069.1 or WP_075799281.1 | -
Cysteine lyase (nadph) | L-Cysteine + H+ + NADPH → L-Alanine + Hydrogen sulfide + NADP+ | cytosol | - | WP_075796825.1 | -
Biomass reaction | 0.000215957 10-Formyltetrahydrofolate + 0.497466 L-Alanine + 0.000215957 S-Adenosyl-L-methionine + 0.286451 L-Arginine + 0.233442 L-Asparagine + 0.233442 L-Aspartate + 52.4155 ATP + 0.00504062 Calcium + 0.00504062 Chloride + 0.000557809 CoA + 9.68419e-05 Co2+ + 0.129292 CTP + 0.000686609 Cu2+ + 0.0886878 L-Cysteine + 0.0253397 DATP + 0.0261638 DCTP + 0.0261638 DGTP + 0.0253397 DTTP + 0.000215957 FAD + 0.00650293 Fe2+ + 0.00756142 Fe3+ + 0.254849 L-Glutamine + 0.254849 L-Glutamate + 0.59329 Glycine + 0.208303 GTP + 47.0666 H2O + 0.0917461 L-Histidine + 0.281354 L-Isoleucine + 0.189029 Potassium + 0.436303 L-Leucine + 0.332324 L-Lysine + 0.148832 L-Methionine + 0.00840103 Magnesium + 0.000215957 5,10-Methylenetetrahydrofolate + 0.000669178 Mn2+ + 9.68419e-05 Menaquinol 8 + 0.00177318 NAD+ + 0.000432883 NADP+ + 0.179414 L-Phenylalanine + 0.214074 L-Proline + 0.000215957 Pyridoxal 5'-phosphate + 0.000215957 Riboflavin + 0.208977 L-Serine + 0.004201 Sulfate + 0.000215957 5,6,7,8-Tetrahydrofolate + 0.000215957 Thiamine diphosphate + 0.245675 L-Threonine + 0.0550478 L-Tryptophan + 0.133541 L-Tyrosine + 0.0968419 Undecaprenyl-diphospho-N-acetylmuramoyl-(N-acetylglucosamine)-L-ala-D-glu-meso-2,6-diaminopimeloyl-D-ala-D-ala + 0.139553 UTP + 0.409798 L-Valine + 0.000330231 Zinc → 52.2462 ADP + 52.2462 H+ + 52.242 Phosphate + 0.749462 Diphosphate | cytosol | - | - | -
3 hydroxyacyl CoA dehydratase  3 hydroxydodecanoyl CoA | (S)-3-Hydroxydodecanoyl-CoA ⇌ H2O + Trans Dodec 2 enoyl CoA | cytosol | - | - | -
NAD(P)H-flavin oxidoreductase | Reduced FMN + NADP+ → FMN + H+ + NADPH | cytosol | 1.5.1.39 | WP_019460588.1 | -
Glutaredoxin reductase | Glutaredoxin (oxidized) + 2 Reduced glutathione → Glutaredoxin (reduced) + Oxidized glutathione | cytosol | 1.8.4.2 | WP_075797228.1 or WP_075797870.1 | -
Glutathione peroxidase | Oxidized glutathione + 2 H2O ⇌ 2 Reduced glutathione + Hydrogen peroxide | extracellular space | - | WP_075796960.1 | -
3 hydroxyacyl CoA dehydrogenase  acetoacetyl CoA | Acetoacetyl-CoA + H+ + NADH ⇌ NAD+ + S 3 Hydroxybutyryl CoA | cytosol | - | WP_075796861.1 or WP_075797347.1 | -
3 hydroxyacyl CoA dehydratase  3 hydroxybutanoyl CoA | S 3 Hydroxybutyryl CoA ⇌ Crotonoyl-CoA + H2O | cytosol | - | - | -
3-ketoacyl-CoA thiolase | 3-Oxohexanoyl-CoA + CoA → Acetyl-CoA + Butanoyl-CoA | cytosol | 2.3.1.9 | WP_075796862.1 | -
Hydroxymethylglutaryl CoA synthase (ir) | Acetoacetyl-CoA + Acetyl-CoA + H2O → CoA + H+ + Hydroxymethylglutaryl CoA | cytosol | 2.3.3.10 | - | -
3-ketoacyl-CoA thiolase | 3-Oxooctanoyl-CoA + CoA → Acetyl-CoA + Hexanoyl-CoA (n-C6:0CoA) | cytosol | 2.3.1.9 | WP_075796862.1 | -
3-ketoacyl-CoA thiolase | 3-Oxodecanoyl-CoA + CoA → Acetyl-CoA + Octanoyl-CoA (n-C8:0CoA) | cytosol | 2.3.1.9 | WP_075796862.1 | -
3-ketoacyl-CoA thiolase | 3-Oxododecanoyl-CoA + CoA → Acetyl-CoA + Decanoyl-CoA (n-C10:0CoA) | cytosol | 2.3.1.9 | WP_075796862.1 | -
3-ketoacyl-CoA thiolase | 3-Oxotetradecanoyl-CoA + CoA → Acetyl-CoA + Dodecanoyl-CoA (n-C12:0CoA) | cytosol | 2.3.1.9 | WP_075796862.1 | -
3-ketoacyl-CoA thiolase | 3-Oxohexadecanoyl-CoA + CoA → Acetyl-CoA + Tetradecanoyl-CoA (n-C14:0CoA) | cytosol | 2.3.1.9 | WP_075796862.1 | -
Nicotinate phosphoribosyltransferase | Nicotinate D-ribonucleotide + Diphosphate ⇌ H+ + Nicotinate + 5-Phospho-alpha-D-ribose 1-diphosphate | cytosol | - | - | -
Phosphoglycerate kinase | 3-Phospho-D-glyceroyl phosphate + ADP ⇌ 3-Phospho-D-glycerate + ATP | cytosol | - | WP_075797807.1 | -
Phosphoglycerate mutase | 3-Phospho-D-glycerate ⇌ D-Glycerate 2-phosphate | cytosol | 5.4.2.12 | WP_075797492.1 | -
Succinyldiaminopimelate transaminase | L-Glutamate + N-Succinyl-2-L-amino-6-oxoheptanedioate → 2-Oxoglutarate + N-Succinyl-LL-2,6-diaminoheptanedioate | cytosol | 2.6.1.17 | WP_075797461.1 | -

Genes: WP_075797069.1, WP_075799281.1, WP_075796825.1, WP_019460588.1, WP_075797228.1, WP_075797870.1, WP_075796960.1, WP_075796861.1, WP_075797347.1, WP_075796862.1, WP_075797807.1, WP_075797492.1, WP_075797461.1